MapMan bin: stress > abiotic > light;PS
Species: Chlamydomonas reinhardtii
Database: MapMan bin assignment (MapMan 3, JGI v5.5)
Parent bin: stress > abiotic
Child terms with annotated genes: stress > abiotic > light;PS > lightreaction (3)

stress > abiotic > light;PS > lightreaction (3):
- CHLRE_01g016600v5 (uncharacterized protein)
- CHLRE_01g016750v5 (uncharacterized protein)
- CHLRE_03g146147v5 (uncharacterized protein)
